Organism: Thermococcus indicus. Proteins placed by automatic annotation (unreviewed entries).

Sub-pathway: D-ribose 5-phosphate from D-ribulose 5-phosphate (non-oxidative stage)
Step 1 of 1: ribose-5-phosphate isomerase (EC 5.3.1.6). Genes: rpiA (FH039_03505, A0A4Y5SKD9)
  aldehydo-D-ribose 5-phosphate = D-ribulose 5-phosphate [RHEA:14657]

Pathway: pentose phosphate pathway (carbohydrate degradation) in Thermococcus indicus.
